Tetrahydrofolate interconversion in Trema orientale

Class: One-carbon metabolism. Proteins placed by automatic annotation (unreviewed entries).

Member: glycine hydroxymethyltransferase (EC 2.1.2.1). Genes: TorRG33x02_328460 (A0A2P5B9R7), TorRG33x02_262400 (A0A2P5D4U9), TorRG33x02_184640 (A0A2P5EJL6), TorRG33x02_086220 (A0A2P5FCH7), TorRG33x02_071440 (A0A2P5FH29), TorRG33x02_003850 (A0A2P5G239)
  (6R)-5,10-methylene-5,6,7,8-tetrahydrofolate + glycine + H2O = (6S)-5,6,7,8-tetrahydrofolate + L-serine [RHEA:15481]
Member: methylenetetrahydrofolate reductase (NADH) (EC 1.5.1.54); methylenetetrahydrofolate reductase [NAD(P)H] (EC 1.5.1.20). Genes: TorRG33x02_314020 (A0A2P5BP95)
  (6S)-5-methyl-5,6,7,8-tetrahydrofolate + NAD(+) = (6R)-5,10-methylene-5,6,7,8-tetrahydrofolate + NADH + H(+) [RHEA:19821]
Member: formate--tetrahydrofolate ligase (EC 6.3.4.3). Genes: TorRG33x02_327820 (A0A2P5BAI5)
  (6S)-5,6,7,8-tetrahydrofolate + formate + ATP = (6R)-10-formyltetrahydrofolate + ADP + phosphate [RHEA:20221]
Other members. Genes: TorRG33x02_058750 (A0A2P5FKI2)
